Organism: Beta vulgaris
Source: MapMan bin assignment (PLAZA 5.0)

Genes assigned to this bin (1):
- EL10As5g23555

MapMan bin: Protein biosynthesis > ribosome biogenesis > rRNA biosynthesis > post-transcriptional rRNA modification > pseudouridylation > H/ACA small nucleolar ribonucleoprotein (snoRNP) rRNA pseudouridylation complex > non-core component Nhp2/Naf1
Identifier: 17.1.1.2.2.1.4
Parent bin: Protein biosynthesis > ribosome biogenesis > rRNA biosynthesis > post-transcriptional rRNA modification > pseudouridylation > H/ACA small nucleolar ribonucleoprotein (snoRNP) rRNA pseudouridylation complex
